# Pyruvate metabolism - Bombyx mori (domestic silkworm)
KEGG pathway bmor00620
Organism: Bombyx mori (domestic silkworm) (Eukaryotes > Animals > Insects > Lepidoptera)
Projected from a reference pathway through KEGG orthologs, so not all of it need apply to this organism.
Class: Metabolism > Carbohydrate metabolism

Pyruvate oxidation, pyruvate => acetyl-CoA (module M00307, complete in this genome):
1) Pyruvate + Thiamin diphosphate => 2-(alpha-Hydroxyethyl)thiamine diphosphate. Pyruvate + Thiamin diphosphate <=> 2-(alpha-Hydroxyethyl)thiamine diphosphate + CO2 (R00014, EC 1.2.4.1). Catalysed by pyruvate dehydrogenase E1 component subunit alpha: L(b002) (100101211); pyruvate dehydrogenase E1 component subunit beta: Pdhb (733134).
2) 2-(alpha-Hydroxyethyl)thiamine diphosphate + Enzyme N6-(lipoyl)lysine <=> [Dihydrolipoyllysine-residue acetyltransferase] S-acetyldihydrolipoyllysine + Thiamin diphosphate (R03270, EC 1.2.4.1). Catalysed by pyruvate dehydrogenase E1 component subunit alpha: L(b002); pyruvate dehydrogenase E1 component subunit beta: Pdhb.
3) [Dihydrolipoyllysine-residue acetyltransferase] S-acetyldihydrolipoyllysine <=> Acetyl-CoA + Enzyme N6-(dihydrolipoyl)lysine. Acetyl-CoA + Enzyme N6-(dihydrolipoyl)lysine <=> CoA + [Dihydrolipoyllysine-residue acetyltransferase] S-acetyldihydrolipoyllysine (R02569, EC 2.3.1.12). Catalysed by pyruvate dehydrogenase E2 component (dihydrolipoyllysine-residue acetyltransferase): muc (101744429).
* Alternative to steps 1-3: Pyruvate => Acetyl-CoA. Pyruvate + CoA + NAD+ <=> Acetyl-CoA + CO2 + NADH + H+ (R00209, EC 1.2.1.104). Catalysed by pyruvate dehydrogenase E1 component subunit alpha: L(b002); pyruvate dehydrogenase E1 component subunit beta: Pdhb; dihydrolipoyl dehydrogenase: DLDH (692608); pyruvate dehydrogenase E2 component (dihydrolipoyllysine-residue acetyltransferase): muc.
4) Enzyme N6-(dihydrolipoyl)lysine <=> Enzyme N6-(lipoyl)lysine. Enzyme N6-(dihydrolipoyl)lysine + NAD+ <=> Enzyme N6-(lipoyl)lysine + NADH + H+ (R07618, EC 1.8.1.4). Catalysed by dihydrolipoyl dehydrogenase: DLDH.

Further reactions:
* (S)-Malate <=> Pyruvate + CO2. (S)-Malate + NADP+ <=> Pyruvate + CO2 + NADPH + H+ (R00216, EC 1.1.1.40). Catalysed by malate dehydrogenase (oxaloacetate-decarboxylating)(NADP+): 101738798, Men-b (101740919), 100101182.
* Oxaloacetate <=> (S)-Malate. (S)-Malate + NAD+ <=> Oxaloacetate + NADH + H+ (R00342, EC 1.1.1.37). Catalysed by malate dehydrogenase: Mdh1 (692952); malate dehydrogenase: 101741175, 101740981, 101746906, Mdh2 (101736985).
* Phosphoenolpyruvate => Pyruvate. ATP + Pyruvate <=> ADP + Phosphoenolpyruvate (R00200, EC 2.7.1.40). Catalysed by pyruvate kinase: 101741940, 101742086, 101743678, 101737082.
* Acetyl phosphate => Acetate. Acetyl phosphate + H2O <=> Acetate + Orthophosphate (R00317, EC 3.6.1.7). Catalysed by acylphosphatase: 101743474, 101735338, 101741837.
* Acetate <=> Acetyl adenylate. ATP + Acetate <=> Diphosphate + Acetyl adenylate (R00316, EC 6.2.1.1). Catalysed by acetyl-CoA synthetase: AcCoAS (101746722).
* Acetyl adenylate <=> Acetyl-CoA. Acetyl adenylate + CoA <=> AMP + Acetyl-CoA (R00236, EC 6.2.1.1). Catalysed by acetyl-CoA synthetase: AcCoAS.
* Acetyl-CoA => Acetoacetyl-CoA. 2 Acetyl-CoA <=> CoA + Acetoacetyl-CoA (R00238, EC 2.3.1.9). Catalysed by acetyl-CoA C-acetyltransferase: Acat1 (100101202).
* Pyruvate => Oxaloacetate. ATP + Pyruvate + HCO3- <=> ADP + Orthophosphate + Oxaloacetate (R00344, EC 6.4.1.1). Catalysed by pyruvate carboxylase: PCB (101737640).
* Acetyl-CoA => Malonyl-CoA. ATP + Acetyl-CoA + HCO3- <=> ADP + Orthophosphate + Malonyl-CoA (R00742, EC 6.4.1.2). Catalysed by acetyl-CoA carboxylase / biotin carboxylase 1: ACC (101738903).
* Phosphoenolpyruvate => Pyruvate. Nucleoside triphosphate + Pyruvate <=> NDP + Phosphoenolpyruvate (R02320, EC 2.7.1.40). Catalysed by pyruvate kinase: 101741940, 101742086, 101743678, 101737082.
* Oxaloacetate <=> Phosphoenolpyruvate. GTP + Oxaloacetate <=> GDP + Phosphoenolpyruvate + CO2 (R00431, EC 4.1.1.32). Catalysed by phosphoenolpyruvate carboxykinase (GTP): 733130.
* Oxaloacetate <=> Phosphoenolpyruvate. ITP + Oxaloacetate <=> IDP + Phosphoenolpyruvate + CO2 (R00726, EC 4.1.1.32). Catalysed by phosphoenolpyruvate carboxykinase (GTP): 733130.
* (S)-Malate <=> Fumarate. (S)-Malate <=> Fumarate + H2O (R01082, EC 4.2.1.2). Catalysed by fumarate hydratase, class II: 101744897.
* (S)-Lactate <=> Pyruvate. (S)-Lactate + NAD+ <=> Pyruvate + NADH + H+ (R00703, EC 1.1.1.27). Catalysed by L-lactate dehydrogenase: Ldh (100124423).
* Ethanol <=> Acetaldehyde. Ethanol + NADP+ <=> Acetaldehyde + NADPH + H+ (R00746, EC 1.1.1.2). Catalysed by alcohol dehydrogenase (NADP+): 101746883.
* Acetaldehyde <=> Acetate. Acetaldehyde + NAD+ + H2O <=> Acetate + NADH + H+ (R00710, EC 1.2.1.3). Catalysed by aldehyde dehydrogenase (NAD+): 105842100, 101740694, 692889, Aldh (733015), 692988; aldehyde dehydrogenase family 7 member A1: Aldh7A1 (101735616).
* Ethanol <=> Acetaldehyde. Ethanol + NAD+ <=> Acetaldehyde + NADH + H+ (R00754, EC 1.1.1.1). Catalysed by S-(hydroxymethyl)glutathione dehydrogenase / alcohol dehydrogenase: Fdh (733095).
* (R)-S-Lactoylglutathione => (R)-Lactate. (R)-S-Lactoylglutathione + H2O <=> Glutathione + (R)-Lactate (R01736, EC 3.1.2.6). Catalysed by hydroxyacylglutathione hydrolase: tzn (101735625).
* (R)-Lactaldehyde <=> Methylglyoxal. (R)-Lactaldehyde + NAD+ <=> Methylglyoxal + NADH + H+ (R02527, EC 1.1.1.79). Catalysed by glyoxylate/hydroxypyruvate reductase: 101744216, 733128, 101744454.
* (R)-S-Lactoylglutathione <=> Methylglyoxal. (R)-S-Lactoylglutathione <=> Glutathione + Methylglyoxal (R02530, EC 4.4.1.5). Catalysed by lactoylglutathione lyase: Glo1 (101743580).

Modules complete in this genome:
* Pyruvate oxidation, pyruvate => acetyl-CoA (M00307)
